A KEGG organism pathway
Organism: Maricurvus nonylphenolicus (Prokaryotes > Bacteria > other Gammaproteobacteria > Maricurvus)
Derived from the reference map by orthology, which does not show that the pathway is active here.
Only part of this genome's gene assignments is listed here.

Reactions:
D-Glucose 1-phosphate => UDP-glucose. UTP + D-Glucose 1-phosphate <=> Diphosphate + UDP-glucose (R00289, EC 2.7.7.9). Catalysed by UTP--glucose-1-phosphate uridylyltransferase: galU (R50073_04980).
D-Glucose 1-phosphate <=> D-Glucose 6-phosphate (R08639, EC 5.4.2.2). Catalysed by phosphomannomutase / phosphoglucomutase: R50073_00520.
D-Glucose => D-Glucose 6-phosphate. ATP + D-Glucose <=> ADP + D-Glucose 6-phosphate (R00299, EC 2.7.1.2). Catalysed by glucokinase: glk (R50073_19510).
D-Glucose 6-phosphate <=> D-Fructose 6-phosphate (R00771, EC 5.3.1.9). Catalysed by glucose-6-phosphate isomerase: pgi_1 (R50073_05000), pgi_2 (R50073_37750).

The pathway described above: Starch and sucrose metabolism - Maricurvus nonylphenolicus
KEGG pathway mny00500
Class: Metabolism > Carbohydrate metabolism
